Organism: Chlamydomonas eustigma. Proteins placed by automatic annotation (unreviewed entries).

Other members. Genes: CEUSTIGMA_g3919.t1 (A0A250X053)

Pathway: beta-alanine biosynthesis (amino-acid biosynthesis) in Chlamydomonas eustigma.
